# Nucleotide metabolism

Organism: Musa acuminata
Source: MapMan bin assignment (PLAZA 5.0)

Nucleotide metabolism > purines (82):
Ma00_g00970, Ma01_g08690, Ma01_g11180, Ma01_g16270, Ma01_g22190, Ma01_g22400, Ma02_g00740, Ma02_g02660, Ma02_g20330, Ma03_g14600, Ma03_g20610, Ma03_g23210, Ma03_g23680, Ma03_g23860, Ma03_g25740, Ma04_g00830, Ma04_g04190, Ma04_g15940, Ma04_g23980, Ma04_g28470, Ma04_g30610, Ma04_g39070, Ma05_g01630, Ma05_g12380, Ma05_g13850,
Ma05_g20350, Ma05_g24100, Ma06_g01480, Ma06_g02320, Ma06_g02490, Ma06_g08430, Ma06_g10140, Ma06_g10270, Ma06_g13570, Ma06_g13910, Ma06_g17200, Ma06_g17340, Ma06_g26720, Ma06_g26800, Ma06_g37710, Ma07_g03700, Ma07_g07130, Ma07_g08100, Ma07_g20460, Ma07_g23170, Ma07_g24940, Ma08_g03710, Ma08_g06030, Ma08_g07560, Ma08_g10990,
Ma08_g18500, Ma08_g20890, Ma08_g20900, Ma09_g00360, Ma09_g05120, Ma09_g08720, Ma09_g11740, Ma09_g24320, Ma09_g31320, Ma10_g00700, Ma10_g00790, Ma10_g03930, Ma10_g09740, Ma10_g11150, Ma10_g12720, Ma10_g12750, Ma10_g13150, Ma10_g13290, Ma10_g16420, Ma10_g16590, Ma10_g16700, Ma11_g01510, Ma11_g04020, Ma11_g08400, Ma11_g10810,
Ma11_g13040, Ma11_g13440, Ma11_g14500, Ma11_g17620, Ma11_g21660, Ma11_g23080, Ma11_g23720

Nucleotide metabolism > pyrimidines (43):
Ma01_g21150, Ma01_g23310, Ma02_g10980, Ma03_g00090, Ma03_g26340, Ma03_g27120, Ma03_g28550, Ma03_g29260, Ma03_g33280, Ma03_g33570, Ma04_g11010, Ma04_g11610, Ma04_g12240, Ma04_g16300, Ma04_g18630, Ma04_g29310, Ma04_g29320, Ma05_g08240, Ma05_g22240, Ma05_g27410, Ma06_g06590, Ma06_g15850, Ma06_g20790, Ma06_g21720, Ma06_g22860,
Ma06_g34280, Ma06_g37570, Ma07_g01340, Ma07_g22930, Ma07_g25460, Ma07_g25900, Ma08_g04180, Ma08_g17070, Ma08_g18220, Ma08_g23660, Ma08_g25790, Ma08_g30030, Ma08_g34680, Ma10_g05900, Ma10_g07630, Ma10_g15890, Ma10_g18940, Ma11_g20250

Nucleotide metabolism > deoxynucleotides (23):
Ma09_g07450, Ma08_g31660, Ma09_g09450, Ma04_g01060, Ma07_g27330, Ma09_g01430, Ma01_g05170, Ma01_g23710, Ma06_g22150, Ma11_g21410, Ma10_g25280, Ma09_g29950, Ma06_g20960, Ma08_g15360, Ma04_g14510, Ma06_g01330, Ma11_g17300, Ma03_g23180, Ma06_g08030, Ma03_g31060, Ma02_g16110, Ma05_g20630, Ma02_g02760

Identifier: 6
Child terms with annotated genes: Nucleotide metabolism > purines (82); Nucleotide metabolism > pyrimidines (43); Nucleotide metabolism > deoxynucleotides (23)
